One subsystem of EMBL GEMs Aquisalimonas asiatica CGMCC 1 6291, a genome-scale metabolic model of Aquisalimonas asiatica CGMCC 1 6291: 28 reactions and 27 genes.
The model file names no subsystems; reactions are grouped by the subsystem or pathway that their identifiers have in BiGG, VMH, KEGG or MetaCyc, so a group may be only a fragment of its pathway.

- Acetoacetate [extracellular space] + H+ [extracellular space] <-> Acetoacetate [cytosol] + H+ [cytosol]. Acetoacetate transport via proton symport, encoded by WP_091645744.1.
- Acetaldehyde [extracellular space] <-> Acetaldehyde [cytosol]. Acetaldehyde reversible transport, spontaneous (no gene).
- L-Alanine [extracellular space] + Sodium [extracellular space] -> L-Alanine [cytosol] + Sodium [cytosol]. Alanine-Sodium symporter, encoded by WP_091645501.1.
- Butyrate (n-C4:0) [extracellular space] + H+ [extracellular space] <-> Butyrate (n-C4:0) [cytosol] + H+ [cytosol]. Butyrate transport via proton symport, reversible, encoded by WP_091645744.1.
- Benzoate [extracellular space] <-> Benzoate [cytosol]. Benzoate transport (diffusion), spontaneous (no gene).
- Choline [extracellular space] + H+ [extracellular space] <-> Choline [cytosol] + H+ [cytosol]. Choline transport via proton symport, encoded by WP_091639178.1.
- CO2 [extracellular space] <-> CO2 [cytosol]. CO2 transporter via diffusion, spontaneous (no gene).
- H+ [extracellular space] + D-Lactate [extracellular space] <-> H+ [cytosol] + D-Lactate [cytosol]. D lactate transport via proton symport, encoded by WP_091639492.1.
- Glycolate [extracellular space] + H+ [extracellular space] <-> Glycolate [cytosol] + H+ [cytosol]. Glycolate transport via proton symport, reversible, encoded by WP_091639492.1.
- Glycerol [cytosol] <-> Glycerol [extracellular space]. Glycerol transport via channel, encoded by WP_091646282.1.
- Guanine [extracellular space] + H+ [extracellular space] -> Guanine [cytosol] + H+ [cytosol]. Guanine reversible transport via proton symport, encoded by WP_091642966.1.
- H2O [extracellular space] <-> H2O [cytosol]. H2O transport via diffusion, spontaneous (no gene).
- Hydrogen sulfide [extracellular space] <-> Hydrogen sulfide [cytosol]. H2St, spontaneous (no gene).
- H+ [extracellular space] + Hypoxanthine [extracellular space] -> H+ [cytosol] + Hypoxanthine [cytosol]. Hypoxanthine reversible transport via proton symport, encoded by WP_091642966.1.
- H+ [extracellular space] + Potassium [extracellular space] -> H+ [cytosol] + Potassium [cytosol]. Potassium reversible transport  via proton symport, encoded by WP_091643094.1 or WP_091643501.1 or WP_091645989.1.
- H+ [extracellular space] + L-Lactate [extracellular space] <-> H+ [cytosol] + L-Lactate [cytosol]. L lactate reversible transport via proton symport, encoded by WP_091639492.1.
- ATP [cytosol] + H2O [cytosol] + Maltopentaose [extracellular space] -> ADP [cytosol] + H+ [cytosol] + Maltopentaose [cytosol] + Phosphate [cytosol]. Maltopentaose transport via ABC system, encoded by WP_091640530.1 and WP_091640546.1 and WP_091640556.1 and WP_091640557.1 and WP_091640559.1.
- ATP [cytosol] + H2O [cytosol] + Maltotetraose [extracellular space] -> ADP [cytosol] + H+ [cytosol] + Maltotetraose [cytosol] + Phosphate [cytosol]. Maltotetraose transport via ABC system (EC 3.6.3), encoded by WP_091640530.1 and WP_091640546.1 and WP_091640556.1 and WP_091640557.1 and WP_091640559.1.
- Sodium [cytosol] + H+ [extracellular space] -> H+ [cytosol] + Sodium [extracellular space]. Sodium proton antiporter  HNA is 11, encoded by WP_091642409.1 or WP_091642412.1 or WP_091642415.1 or WP_091642418.1 or WP_091642420.1 or WP_091642423.1 or WP_091642425.1 or WP_091644381.1.
- Ammonium [extracellular space] <-> Ammonium [cytosol]. Ammonia reversible transport, encoded by WP_091639234.1 or WP_091645747.1 (can also be spontaneous).
- Nitric oxide [extracellular space] <-> Nitric oxide [cytosol]. NO transport (diffusion), no gene assigned.
- O2 [extracellular space] <-> O2 [cytosol]. O2 transport  diffusion, spontaneous (no gene).
- H+ [extracellular space] + Phosphate [extracellular space] <-> H+ [cytosol] + Phosphate [cytosol]. Phosphate reversible transport via symport, encoded by WP_091642082.1.
- H+ [extracellular space] + L-Proline [extracellular space] <-> H+ [cytosol] + L-Proline [cytosol]. L proline reversible transport via proton symport, encoded by WP_091646156.1.
- Sodium [extracellular space] + L-Proline [extracellular space] -> Sodium [cytosol] + L-Proline [cytosol]. Na+/Proline-L symporter, encoded by WP_091646156.1.
- Pyridoxine [extracellular space] <-> Pyridoxine [cytosol]. Pyridoxine transport via diffusion, no gene assigned.
- Spermidine [cytosol] + H+ [extracellular space] -> H+ [cytosol] + Spermidine [extracellular space]. Spermidine transport out via proton antiport, encoded by WP_091645267.1.
- H+ [extracellular space] + Xanthosine [extracellular space] <-> H+ [cytosol] + Xanthosine [cytosol]. Xanthosine transport in via proton symport, no gene assigned.

Genes: WP_091645744.1, WP_091645501.1, WP_091639178.1, WP_091639492.1, WP_091646282.1, WP_091642966.1, WP_091643094.1, WP_091643501.1, WP_091645989.1, WP_091640530.1, WP_091640546.1, WP_091640556.1, WP_091640557.1, WP_091640559.1, WP_091642409.1, WP_091642412.1, WP_091642415.1, WP_091642418.1, WP_091642420.1, WP_091642423.1, WP_091642425.1, WP_091644381.1, WP_091639234.1, WP_091645747.1, WP_091642082.1, WP_091646156.1, WP_091645267.1

Subsystem: Transport, extracellular